Disease: Surfactant Dysfunction
Species: Mus musculus
Database: Rat Genome Database disease ontology annotations
Identifier: DOID:9003953
Synonyms: Interstitial Lung Disease Due To Surfactant Deficiency; Pulmonary Surfactant Metabolism Dysfunction; Surfactant Metabolism Deficiency
Parent terms: is a interstitial lung disease
Evidence codes: ISO sequence orthology

Genes annotated directly (3):
- Sftpb (surfactant associated protein B): ISO from ClinVar PMID:11076040
- Abca3 (ATP-binding cassette, sub-family A member 3): ISO from ClinVar PMID:15044640
- Sftpc (surfactant associated protein C): ISO from ClinVar PMID:11893657
